# Thiamine metabolism - Nanohaloarchaea archaeon SG9
KEGG pathway nac00730
Organism: Nanohaloarchaea archaeon SG9 (Prokaryotes > Archaea > Methanobacteriota > unclassified Nanohaloarchaea)
Projected from a reference pathway through KEGG orthologs, so not all of it need apply to this organism.
Class: Metabolism > Metabolism of cofactors and vitamins

Reactions:
* Adenylyl-[sulfur-carrier protein] => Thiocarboxy-[sulfur-carrier protein]. [Enzyme]-S-sulfanylcysteine + Adenylyl-[sulfur-carrier protein] + Reduced acceptor <=> AMP + Thiocarboxy-[sulfur-carrier protein] + [Enzyme]-cysteine + Acceptor (R07461, EC 2.8.1.4). Catalysed by tRNA uracil 4-sulfurtransferase: AQV86_04375.
* Thiamin diphosphate => Thiamin triphosphate. Thiamin diphosphate + ADP <=> Thiamin triphosphate + AMP (R11319, EC 2.7.4.3). Catalysed by adenylate kinase: AQV86_05075.
